Organism: Penicillium polonicum. Proteins placed by automatic annotation (unreviewed entries).

Sub-pathway: alpha-D-mannose 1-phosphate from D-fructose 6-phosphate
Step 1 of 2: mannose-6-phosphate isomerase (EC 5.3.1.8). Genes: PENPOL_c023G00950 (A0A1V6N791), PENPOL_c017G03421 (A0A1V6N9N3), PENPOL_c007G08658 (A0A1V6NID4)
  D-mannose 6-phosphate = D-fructose 6-phosphate [RHEA:12356]

Sub-pathway: GDP-alpha-D-mannose from alpha-D-mannose 1-phosphate (GTP route)
Step 1 of 1: mannose-1-phosphate guanylyltransferase (EC 2.7.7.13). Genes: PENPOL_c006G03508 (A0A1V6NKZ0)
  alpha-D-mannose 1-phosphate + GTP + H(+) = GDP-alpha-D-mannose + diphosphate [RHEA:15229]

Pathway: GDP-alpha-D-mannose biosynthesis (nucleotide-sugar biosynthesis) in Penicillium polonicum.
